# Protein export - Horticoccus luteus
KEGG pathway ole03060
Organism: Horticoccus luteus (Prokaryotes > Bacteria > Verrucomicrobiota > Horticoccus)
Genes are placed on KEGG's reference pathway by orthology. The organism may not use every step.
Class: Genetic Information Processing > Folding, sorting and degradation

[Genes]
* secY (K0B96_03785): preprotein translocase subunit SecY [K03076]
* secE (K0B96_03630): preprotein translocase subunit SecE [K03073]
* secG (K0B96_08215): preprotein translocase subunit SecG [K03075]
* secD (K0B96_07415): protein translocase subunit SecD [K12257]
* yajC (K0B96_07410): preprotein translocase subunit YajC [K03210]
* K0B96_01090: YidC/Oxa1 family insertase periplasmic-domain containing protein [K03217]
* secA (K0B96_04590): preprotein translocase subunit SecA [K03070; EC 7.4.2.8]
* K0B96_16710: hypothetical protein [K03070; EC 7.4.2.8]
* ffh (K0B96_08175): signal recognition particle protein [K03106; EC 3.6.5.4]
* ftsY (K0B96_13330): signal recognition particle-docking protein FtsY [K03110]
* K0B96_02045: twin-arginine translocase TatA/TatE family subunit [K03116]
* tatA (K0B96_09110): twin-arginine translocase TatA/TatE family subunit [K03116]
* tatC (K0B96_08775): twin-arginine translocase subunit TatC [K03118]
* lspA (K0B96_08995): signal peptidase II [K03101; EC 3.4.23.36]
* K0B96_02990: S24/S26 family peptidase [K13280; EC 3.4.21.89]
